Thiamine diphosphate biosynthesis in Parashewanella curva

Class: Cofactor biosynthesis. Proteins placed by automatic annotation (unreviewed entries).

Sub-pathway: thiamine diphosphate from thiamine phosphate
Step 1 of 1: thiamine-phosphate kinase (EC 2.7.4.16). Genes: thiL (D5018_11140, A0A3L8PW68)
  thiamine phosphate + ATP = thiamine diphosphate + ADP [RHEA:15913]

Not placed at a step:
Member: tRNA uracil 4-sulfurtransferase (EC 2.8.1.4). Genes: thiI (D5018_09505, A0A3L8PYK3)
  [ThiI sulfur-carrier protein]-S-sulfanyl-L-cysteine + a uridine in tRNA + 2 reduced [2Fe-2S]-[ferredoxin] + ATP + H(+) = [ThiI sulfur-carrier protein]-L-cysteine + a 4-thiouridine in tRNA + 2 oxidized [2Fe-2S]-[ferredoxin] + AMP + diphosphate [RHEA:24176]
  [ThiS sulfur-carrier protein]-C-terminal Gly-Gly-AMP + S-sulfanyl-L-cysteinyl-[cysteine desulfurase] + AH2 = [ThiS sulfur-carrier protein]-C-terminal-Gly-aminoethanethioate + L-cysteinyl-[cysteine desulfurase] + A + AMP + 2 H(+) [RHEA:43340]
Member: phosphomethylpyrimidine synthase (EC 4.1.99.17). Genes: thiC (D5018_02720, A0A3L8Q0J0)
  5-amino-1-(5-phospho-beta-D-ribosyl)imidazole + S-adenosyl-L-methionine = 4-amino-2-methyl-5-(phosphooxymethyl)pyrimidine + CO + 5'-deoxyadenosine + formate + L-methionine + 3 H(+) [RHEA:24840]
Member: thiazole synthase (EC 2.8.1.10). Genes: thiG (D5018_02740, A0A3L8Q0N3)
  [ThiS sulfur-carrier protein]-C-terminal-Gly-aminoethanethioate + 2-iminoacetate + 1-deoxy-D-xylulose 5-phosphate = [ThiS sulfur-carrier protein]-C-terminal Gly-Gly + 2-[(2R,5Z)-2-carboxy-4-methylthiazol-5(2H)-ylidene]ethyl phosphate + 2 H2O + H(+) [RHEA:26297]
Other members. Genes: D5018_02725 (A0A3L8Q2K3)
